UDP-α-D-glucuronate biosynthesis (from myo-inositol)

Organism: Brassica rapa FPsc
Source: Brapa_FPscCyc table of 20180702 (computationally predicted pathway/genome database)

Reactions in order:
1. dioxygen + myo-inositol => aldehydo-D-glucuronate + H+ + H2O (EC 1.13.99.1; MYO-INOSITOL-OXYGENASE-RXN)
   enzyme: myo-inositol oxygenase, encoded by Brara.B01258, Brara.F00978, Brara.G00088, Brara.I01140, Brara.K00154
2. D-glucopyranuronate + ATP => α-D-glucuronate 1-phosphate + ADP + H+ (EC 2.7.1.43; GLUCURONOKINASE-RXN)
   enzyme: glucuronokinase, encoded by Brara.C02936, Brara.J02013
3. H+ + α-D-glucuronate 1-phosphate + UTP <=> UDP-α-D-glucuronate + diphosphate (EC 2.7.7.44; 2.7.7.44-RXN)
   enzyme: glucuronate-1-phosphate uridylyltransferase, encoded by Brara.I04426

Genes (8): Brara.B01258, Brara.F00978, Brara.G00088, Brara.I01140, Brara.K00154, Brara.C02936, Brara.J02013, Brara.I04426

Identifier: PWY-4841
Synonyms: UDP-D-GlcA biosynthesis; UDP-D-glucuronic acid biosynthesis; inositol oxidation pathway
Pathway class: Cyclitol Degradation; UDP-sugar Biosynthesis
Linked pathways: UDP-α-D-glucuronate -> UDP-α-D-galacturonate biosynthesis I (from UDP-D-glucuronate) -> UDP-α-D-xylose biosynthesis
Evidence in the reference record: experimental
References: PMID 14976233, 15660207, 11554483, 5570433

Summary (from the reference record of this pathway):
General Background In plants, a large amount of the cell-wall biomass is derived from the precursor UDP-glucuronate (UDP-GlcA) through the complex interconversion of nucleotide sugars (for review see [PMID 15134748]). UDP-GlcA is converted to a number of other sugars including UDP-galacturonate, UDP-xylose and UDP-arabinose. UDP-GlcA is synthesized in plants via two independent routes. The more predominant route involves the direct oxidation of UDP-glucose by UDP-glucose dehydrogenase (see UDP-α-D-glucose + H2O + 2 NAD+ => UDP-α-D-glucuronate + 2 NADH + 3 H+). A second pathway (this pathway) however has been described in plants and relies on the oxygenation of myo-inositol. Free myo-inositol is synthesized from glucose-6-phosphate, phytate or acquired from exogenous sources. Key Notes on the Enzymes: Within the inositol oxygenase pathway, myo-inositol is converted into free GlcA by myo-inositol oxygenase (MIOX, EC 1.13.99.1). This enzyme is a key committing step in the pathway as it catalyzes the thermodynamically irreversible oxygenative cleavage of myo-inositol to GlcA. The second step of the pathway involves the conversion of GlcA into GlcA 1-phosphate. This reaction is catalyzed by a glucuronokinase in the presence of ATP and Mg2+. This catalytic activity has been reported in several plants (for example, Zea mays, Nicotiana tabacum, and Glycine max ). It was first characterized in more detail only in Phaseolus aureus and Lilium longifolium [PMID 192151, 13661996], but work on the latter enzyme eventually allowed for the identification of a full-length functional glucuronokinase in Arabidopsis thaliana [PMID 19951951]. The last step of the pathway is catalyzed by enzymes with UDP-glucuronate pyrophosphate activity. One enzyme partially purified from barley seedlings was shown to catalyze the conversion of GlcA 1-phosphate into UDP-GlcA [PMID 5570433]. The study of this enzyme suggested that the production of UDP-GlcA from myo-inositol might be the predominant route in young barley seedlings. A second enzyme isolated from pea sprouts was also shown to catalyze this reaction. Interestingly, this enzyme was able to convert a wide range of monosaccharides 1-phosphate to their activated UDP-sugar form. This enzyme was postulated to be involved in the formation of UDP-sugars at the end of salvage pathways in higher plants [PMID 15326166].
